A KEGG organism pathway
Organism: Kordia sp. SMS9 (Prokaryotes > Bacteria > Bacteroidota > Kordia)
Projected from a reference pathway through KEGG orthologs, so not all of it need apply to this organism.

Reaction sequence 1:
(1) Carbamoyl phosphate + L-Ornithine => L-Citrulline. Carbamoyl phosphate + L-Ornithine <=> Orthophosphate + L-Citrulline (R01398, EC 2.1.3.3). Catalysed by ornithine carbamoyltransferase: argF (KORDIASMS9_04675).
(2) L-Citrulline + L-Aspartate => N-(L-Arginino)succinate. ATP + L-Citrulline + L-Aspartate <=> AMP + Diphosphate + N-(L-Arginino)succinate (R01954, EC 6.3.4.5). Catalysed by argininosuccinate synthase: argG (KORDIASMS9_04524).
(3) N-(L-Arginino)succinate => L-Arginine + Fumarate. N-(L-Arginino)succinate <=> Fumarate + L-Arginine (R01086, EC 4.3.2.1). Catalysed by argininosuccinate lyase: argH (KORDIASMS9_04518).

Reaction sequence 2 (genes listed for only part of it):
(1) L-Glutamate => N-Acetyl-L-glutamate. Reaction R00259. No gene is listed for this step.
(2) N-Acetyl-L-glutamate => N-Acetyl-L-glutamate 5-phosphate. ATP + N-Acetyl-L-glutamate <=> ADP + N-Acetyl-L-glutamate 5-phosphate (R02649, EC 2.7.2.8). Catalysed by acetylglutamate kinase: argB (KORDIASMS9_04520).
(3) N-Acetyl-L-glutamate 5-phosphate => N-Acetyl-L-glutamate 5-semialdehyde. N-Acetyl-L-glutamate 5-semialdehyde + Orthophosphate + NADP+ <=> N-Acetyl-L-glutamate 5-phosphate + NADPH + H+ (R03443, EC 1.2.1.38). Catalysed by N-acetyl-gamma-glutamyl-phosphate reductase: argC (KORDIASMS9_04523).
(4) N-Acetyl-L-glutamate 5-semialdehyde => N-Acetylornithine. N-Acetylornithine + 2-Oxoglutarate <=> N-Acetyl-L-glutamate 5-semialdehyde + L-Glutamate (R02283, EC 2.6.1.11). Catalysed by acetylornithine/N-succinyldiaminopimelate aminotransferase: patA (KORDIASMS9_02573), argD (KORDIASMS9_04522).
(5) N-Acetylornithine + Carbamoyl phosphate => N-Acetyl-L-citrulline. Reaction R07245. No gene is listed for this step.
(6) N-Acetyl-L-citrulline => L-Citrulline. N-Acetyl-L-citrulline + H2O <=> Acetate + L-Citrulline (R09107, EC 3.5.1.16). Catalysed by acetylornithine deacetylase: argE (KORDIASMS9_03308), argE (KORDIASMS9_04519).
(7) L-Citrulline + L-Aspartate => N-(L-Arginino)succinate. Reaction R01954 (argG), as in step 2 of reaction sequence 1.
(8) N-(L-Arginino)succinate => L-Arginine + Fumarate. Reaction R01086 (argH), as in step 3 of reaction sequence 1.

Reaction sequence 3 (genes listed for only part of it):
(1) Ammonia => L-Glutamine. ATP + L-Glutamate + Ammonia <=> ADP + Orthophosphate + L-Glutamine (R00253, EC 6.3.1.2). Catalysed by glutamine synthetase: glnA (KORDIASMS9_04502), glnII (KORDIASMS9_04503).
(2) L-Glutamine => Carbamoyl phosphate. 2 ATP + L-Glutamine + HCO3- + H2O <=> 2 ADP + Orthophosphate + L-Glutamate + Carbamoyl phosphate (R00575, EC 6.3.5.5). Catalysed by carbamoyl-phosphate synthase large subunit: carB (KORDIASMS9_04046); carbamoyl-phosphate synthase small subunit: carA (KORDIASMS9_00046).
(3) Carbamoyl phosphate => L-Citrulline. Reaction R01398 (argF), as in step 1 of reaction sequence 1.
(4) L-Citrulline => N-(L-Arginino)succinate. Reaction R01954 (argG), as in step 2 of reaction sequence 1.
(5) N-(L-Arginino)succinate => L-Arginine. Reaction R01086 (argH), as in step 3 of reaction sequence 1.
(6) L-Arginine => CO2 + Ammonia. Reaction R13308. No gene is listed for this step.

Further reactions:
- N-Acetylornithine => L-Ornithine. N-Acetylornithine + H2O <=> Acetate + L-Ornithine (R00669, EC 3.5.1.16). Catalysed by acetylornithine deacetylase: argE.
- L-Glutamate <=> Ammonia. L-Glutamate + NADP+ + H2O <=> 2-Oxoglutarate + Ammonia + NADPH + H+ (R00248, EC 1.4.1.4). Catalysed by glutamate dehydrogenase (NADP+): gdhA (KORDIASMS9_00890).
- L-Glutamine => Ammonia. L-Glutamine + H2O <=> L-Glutamate + Ammonia (R00256, EC 6.3.5.5). Catalysed by carbamoyl-phosphate synthase large subunit: carB; carbamoyl-phosphate synthase small subunit: carA.
- 2-Oxoglutarate => L-Glutamate. L-Aspartate + 2-Oxoglutarate <=> Oxaloacetate + L-Glutamate (R00355, EC 2.6.1.1). Catalysed by aspartate aminotransferase: aspC (KORDIASMS9_02292), KORDIASMS9_02139.

This pathway is Arginine biosynthesis - Kordia sp. SMS9.
KEGG pathway kos00220
Class: Metabolism > Amino acid metabolism

Modules complete in this genome:
- Arginine biosynthesis, ornithine => arginine (M00844)
